# Cell wall organisation > Casparian strip formation > SCHENGEN (SGN) signal transduction chain > CIF-peptide receptor kinase (SGN3)

Organism: Solanum lycopersicum
Source: MapMan bin assignment (MapMan store resource 539)

Genes assigned to this bin (1):
- LOC101257057 (LRR receptor-like serine/threonine-protein kinase GSO1)

Identifier: 21.10.1.3
Parent bin: Cell wall organisation > Casparian strip formation > SCHENGEN (SGN) signal transduction chain
